Methylglyoxal Metabolism in Paenibacillus pinihumi DSM 23905 JCM 16419
Subsystem of EMBL GEMs Paenibacillus pinihumi DSM 23905 JCM 16419, a genome-scale metabolic model of Paenibacillus pinihumi DSM 23905 JCM 16419. It holds 6 reactions and 11 genes.
The model file names no subsystems; reactions are grouped by the subsystem or pathway that their identifiers have in BiGG, VMH, KEGG or MetaCyc, so a group may be only a fragment of its pathway.

- Dihydroxyacetone phosphate -> Methylglyoxal + Phosphate in the cytosol. Methylglyoxal synthase (EC 4.2.3.3), encoded by WP_028558847.1 or WP_028561260.1 (can also be spontaneous).
- H+ + Methylglyoxal + NADPH -> Acetol + NADP+ in the cytosol. Aldose reductase (methylglyoxal) (EC 1.1.1.-), encoded by WP_028559406.1 or WP_028561900.1.
- H+ + Methylglyoxal + NADH -> D-Lactaldehyde + NAD+ in the cytosol. D-Lactaldehyde:NAD+ 1-oxidoreductase (EC 1.1.1.79), encoded by WP_051236276.1.
- H+ + Methylglyoxal + NADPH -> L-Lactaldehyde + NADP+ in the cytosol. L-Lactaldehyde:NADP+ 1-oxidoreductase (EC 1.2.1.49), encoded by WP_028563433.1.
- Reduced glutathione + Methylglyoxal -> (R)-S-Lactoylglutathione in the cytosol. Lactoylglutathione lyase (EC 4.4.1.5), encoded by WP_028560418.1 or WP_028563805.1.
- H2O + (R)-S-Lactoylglutathione -> Reduced glutathione + H+ + D-Lactate in the cytosol. Hydroxyacylglutathione hydrolase (EC 3.1.2.6), encoded by WP_028562237.1 or WP_028563849.1 or WP_028563900.1.